L-phenylalanine degradation in Rhodospirillum centenum SW

Class: Amino-acid degradation. Proteins placed by automatic annotation (unreviewed entries).

Sub-pathway: acetoacetate and fumarate from L-phenylalanine
Step 1 of 6: phenylalanine 4-monooxygenase (EC 1.14.16.1). Genes: phhA (RC1_3346, B6IWN2)
  (6R)-L-erythro-5,6,7,8-tetrahydrobiopterin + L-phenylalanine + O2 = (4aS,6R)-4a-hydroxy-L-erythro-5,6,7,8-tetrahydrobiopterin + L-tyrosine [RHEA:20273]
